Organism: Carica papaya
Source: PapayaCyc enzyme list, placed on PMN pathways by enzyme name (computationally predicted pathway/genome database)

Reactions in order:
1. a phosphate monoester + H2O => an alcohol + phosphate (EC 3.1.3.2)
   enzyme: acid phosphatase / phosphotransferase, encoded by EVM.TU.SUPERCONTIG_3.344, EVM.TU.SUPERCONTIG_3.346, EVM.TU.SUPERCONTIG_33.15, EVM.TU.SUPERCONTIG_46.59, EVM.TU.SUPERCONTIG_87.5, EVM.TU.SUPERCONTIG_48.4, EVM.TU.SUPERCONTIG_48.9, EVM.TU.SUPERCONTIG_5.40, EVM.TU.SUPERCONTIG_5.41, EVM.TU.SUPERCONTIG_97.15, EVM.TU.SUPERCONTIG_64.78, EVM.TU.SUPERCONTIG_13.267, EVM.TU.SUPERCONTIG_72.59, EVM.TU.SUPERCONTIG_150.54, EVM.TU.SUPERCONTIG_78.37, EVM.TU.SUPERCONTIG_187.1, EVM.TU.SUPERCONTIG_1954.1, EVM.TU.SUPERCONTIG_2.130, EVM.TU.SUPERCONTIG_2.131
   enzyme: acid phosphatase, encoded by EVM.TU.SUPERCONTIG_7.244

Genes (20): EVM.TU.SUPERCONTIG_3.344, EVM.TU.SUPERCONTIG_3.346, EVM.TU.SUPERCONTIG_33.15, EVM.TU.SUPERCONTIG_46.59, EVM.TU.SUPERCONTIG_87.5, EVM.TU.SUPERCONTIG_48.4, EVM.TU.SUPERCONTIG_48.9, EVM.TU.SUPERCONTIG_5.40, EVM.TU.SUPERCONTIG_5.41, EVM.TU.SUPERCONTIG_97.15, EVM.TU.SUPERCONTIG_64.78, EVM.TU.SUPERCONTIG_13.267, EVM.TU.SUPERCONTIG_7.244, EVM.TU.SUPERCONTIG_72.59, EVM.TU.SUPERCONTIG_150.54, EVM.TU.SUPERCONTIG_78.37, EVM.TU.SUPERCONTIG_187.1, EVM.TU.SUPERCONTIG_1954.1, EVM.TU.SUPERCONTIG_2.130, EVM.TU.SUPERCONTIG_2.131

Pathway name: phosphate acquisition

Identifier: PWY-6348
Pathway class: Phosphorus Compound Metabolism
Evidence in the reference record: computational

Summary (from the reference record of this pathway):
General Background Plant growth and development requires macro and micronutrients, some of which are available only from external sources like the soil in which they grow. Phosphorous is one such essential macronutrient, it is usually absorbed and utilized by the plants in the form of phosphate (also known as inorganic phosphate, or Pi) [PMID 18713395]. Many soils are deficient in phosphate, leading to phosphate starvation for plants growing in them. Plants develop several strategies to overcome phosphate limitation, including morphological, biochemical and physiological responses to enhance the acquisition of this vital macronutrient. These combined responses enhance the chances of plants to survive the prospects of phosphate starvation. Due to continous leaching, ancient soils are known to become limited in the availability of phosphate. Once absorbed, the phosphate is utilized inside the cells at optimum cellular concentration for the various developmental and biochemical processes. Phosphate acquisition is a complicated process and has various modified routes. The phosphate homeostasis is maintained by acquisition, limited consumption and effective recycling, when the supply and demand is not equitable. The molecular basis for these strategies is being studied in a number of species [PMID 19168668]. The Gulf Ryegrass is an ideal model plant as it hyperaccumulates phosphate utilizing multiple acquisition and mobilization systems under varying phosphate regimes [PMID 1882180]. In some plants the chief enzymes that partcipate in the transport and recycling of phosphate are developmentally regulated [PMID 12021284]. About This Pathway The Purple Acid Phosphatases (PAP's) are said to play a role in phosphate salvaging when cells are depleted or starved of phosphate and under oxidative stress. Thus PAP's are crucial for the cellular metabolism and energy transduction processes. PAP's have also been isolated from mammalian and fungal sources, although the physiological function of these enzymes has yet to be established [PMID 10510276]. Genes encoding such enzymes are also present in some bacteria, including cyanobacteria, but their role is not clear. It has been suggested that they prevent damage caused by generated by invaded host cells (mycobacteria) or by the light-harvesting complex (cyanobacteria) [PMID 11024303]. However, the enzyme of Burkholderia cenocepacia J2315 is induced by lack of phosphate and excreted from the cell, suggesting it may be involved in phosphate acquisition [PMID 19376213]. The PAP enzymes may exist in two forms: the inactive purple form, where the redox-active iron is in the ferric state, and the active pink form, where the iron is reduced to the ferrous state.The PAP's are expressed in a tissue specific manner and often exist as isozymes [PMID 16244908, 15375722]. The isozymes exhibit variation in molecular structure, substrate specficity and localization. Some PAP's, such as alkaline peroxidase / purple acid phosphatase from Solanum lycopersicum, are multifunctional enzymes that have both a purple acid phosphatase and an alkaline peroxidase function. These enzymes are hypothesized to function in the production of reactive oxygen species (ROS) [PMID 12473124]. The phosphatase and oxygen radical-generating activities of PAP's are functionally independent, similar to those of mammalian PAP [PMID 11890682].
